N-acetylmuramate degradation in Peribacillus simplex

Class: Amino-sugar metabolism. Proteins placed by automatic annotation (unreviewed entries).

Member: N-acetylmuramic acid 6-phosphate etherase (EC 4.2.1.126). Genes: murQ (AS888_01515, A0A109MSB6), murQ (AS888_16185, A0A109N0B9)
  N-acetyl-D-muramate 6-phosphate + H2O = N-acetyl-D-glucosamine 6-phosphate + (R)-lactate [RHEA:26410]
